Gut microbiome atlas model msp_0717: Pyrimidine metabolism
Organism: unclassified Ruminococcus (metagenomic species pangenome msp_0717)
39 reactions.
The model file names no subsystems; reactions are grouped by the subsystem or pathway that their identifiers have in BiGG, VMH, KEGG or MetaCyc, so a group may be only a fragment of its pathway.

- H2O + CMP -> Phosphate + H+ + Cytidine in the cytosol. Cytidine-5'-monophosphate phosphohydrolase (EC 3.1.3.5, 3.1.3.5), no gene assigned.
- ATP + Cytidine -> ADP + CMP in the cytosol. ATP:cytidine 5'-phosphotransferase (EC 2.7.1.48), no gene assigned.
- UTP + Cytidine -> UDP + CMP in the cytosol. UTP:cytidine 5'-phosphotransferase (EC 2.7.1.48), no gene assigned.
- GTP + Cytidine -> GDP + CMP in the cytosol. GTP:cytidine 5'-phosphotransferase (EC 2.7.1.48), no gene assigned.
- ITP + Cytidine -> CMP + IDP in the cytosol. ITP:cytidine 5'-phosphotransferase (EC 2.7.1.48), no gene assigned.
- H2O + H+ + Cytidine -> NH3 + Uridine in the cytosol. Cytidine aminohydrolase (EC 3.5.4.5), no gene assigned.
- ATP + Uridine -> ADP + UMP in the cytosol. ATP:uridine 5'-phosphotransferase (EC 2.7.1.48), no gene assigned.
- ATP + UMP <-> ADP + UDP in the cytosol. ATP:nucleoside-phosphate phosphotransferase (EC 2.7.4.4, 2.7.4.14, 2.7.4.22, 2.7.4.-), no gene assigned.
- H2O + UMP -> Phosphate + H+ + Uridine in the cytosol. Uridine 5'-monophosphate phosphohydrolase (EC 3.1.3.5, 3.1.3.5), no gene assigned.
- UTP + Uridine -> UDP + UMP in the cytosol. UTP:uridine 5'-phosphotransferase (EC 2.7.1.48), no gene assigned.
- H+ + Orotidylic acid <-> CO2 + UMP in the cytosol. Orotidine-5'-phosphate carboxy-lyase (EC 4.1.1.23), no gene assigned.
- GTP + Uridine -> GDP + UMP in the cytosol. GTP:uridine 5'-phosphotransferase (EC 2.7.1.48), no gene assigned.
- ITP + Uridine -> IDP + UMP in the cytosol. ITP:uridine 5'-phosphotransferase (EC 2.7.1.48), no gene assigned.
- Phosphate + H+ + Uridine <-> Uracil + Ribose 1-phosphate in the cytosol. Uridine:orthophosphate ribosyltransferase (EC 2.4.2.2, 2.4.2.3), no gene assigned.
- Uracil + PRPP -> PPi + UMP in the cytosol. UMP:pyrophosphate phosphoribosyltransferase (EC 2.4.2.9), no gene assigned.
- Phosphate + H+ + Deoxyuridine <-> Uracil + deoxyribose-1-phosphate in the cytosol. deoxyuridine:orthophosphate 2-deoxy-D-ribosyltransferase (EC 2.4.2.1, 2.4.2.4, 2.4.2.23, 2.4.2.2), no gene assigned.
- dGTP + Uridine -> UMP + dGDP in the cytosol. dGTP:uridine 5'-phosphotransferase (EC 2.7.1.48), no gene assigned.
- Uridine + dUTP -> UMP + dUDP in the cytosol. dUTP:uridine 5'-phosphotransferase (EC 2.7.1.48), no gene assigned.
- ATP + dUMP <-> ADP + dUDP in the cytosol. ATP:dTMP phosphotransferase (EC 2.7.4.4, 2.7.4.9), no gene assigned.
- dGTP + Cytidine -> CMP + dGDP in the cytosol. dGTP:cytidine 5'-phosphotransferase (EC 2.7.1.48), no gene assigned.
- dUTP + Cytidine -> CMP + dUDP in the cytosol. dUTP:cytidine 5'-phosphotransferase (EC 2.7.1.48), no gene assigned.
- ATP + CMP <-> ADP + CDP in the cytosol. ATP:CMP phosphotransferase (EC 2.7.4.14), no gene assigned.
- H2O + 2 ATP + L-Glutamine + H2CO3 -> 2 ADP + Phosphate + L-Glutamate + H+ + Carbamoylphosphate in the cytosol. Carbon-dioxide:L-glutamine amido-ligase (ADP-forming, (EC 6.3.5.5), no gene assigned.
- L-Aspartate + Carbamoylphosphate -> Phosphate + 2 H+ + N-Carbamoyl-L-aspartate in the cytosol. Carbamoyl-phosphate:L-aspartate carbamoyltransferase (EC 2.1.3.2), no gene assigned.
- H2O + S-Dihydroorotate <-> H+ + N-Carbamoyl-L-aspartate in the cytosol. (S)-Dihydroorotate amidohydrolase (EC 3.5.2.3), no gene assigned.
- H2O + 2 H+ + 3-Ureidopropanoate -> CO2 + NH3 + beta-Alanine in the cytosol. N-Carbamoyl-beta-alanine amidohydrolase (EC 3.5.1.6), no gene assigned.
- H2O + UppppU -> UTP + UMP in the cytosol. P1,P4-Bis(5'-nucleosyl)-tetraphosphate nucleotidohydrolase (EC 3.6.1.17), no gene assigned.
- ATP + NH3 + UTP <-> ADP + Phosphate + CTP + 2 H+ in the cytosol. UTP:ammonia ligase(ADP-forming) (EC 6.3.4.2), no gene assigned.
- H2O + ATP + L-Glutamine + UTP -> ADP + Phosphate + L-Glutamate + CTP + 2 H+ in the cytosol. UTP:ammonia ligase(ADP-forming) (EC 6.3.4.2), no gene assigned.
- UTP + trdrd -> H2O + dUTP + trdox in the cytosol. Ribonucleotide reductase: UTP (EC 1.17.4.2), no gene assigned.
- H2O + dUTP -> PPi + dUMP in the cytosol. dUTP nucleotidohydrolase (EC 3.6.1.19, 3.6.1.23), no gene assigned.
- H2O + dUMP -> Phosphate + H+ + Deoxyuridine in the cytosol. 5'-nucleotidase (dUMP) (EC 3.1.3.5, 3.1.3.5), no gene assigned.
- ATP + Deoxyuridine -> ADP + dUMP in the cytosol. ATP:deoxyuridine 5'-phosphotransferase (EC 2.7.1.21), no gene assigned.
- NADH + H+ + Orotate -> NAD + S-Dihydroorotate in the cytosol. (S)-Dihydroorotate:(acceptor) oxidoreductase (EC 1.3.1.14, 1.3.99.11, 1.3.3.2), no gene assigned.
- PRPP + Orotate -> PPi + Orotidylic acid in the cytosol. Orotidine-5'-phosphate:pyrophosphate phosphoribosyltransferase (EC 2.4.2.10), no gene assigned.
- ATP + dTMP <-> ADP + dTDP in the cytosol. ATP:dTMP phosphotransferase (EC 2.7.4.12, 2.7.4.9), no gene assigned.
- H2O + H+ + Deoxycytidine -> NH3 + Deoxyuridine in the cytosol. Deoxycytidine aminohydrolase (EC 3.5.4.14, 3.5.4.5), no gene assigned.
- H2O + 2 H+ + 3-Ureidoisobutyrate -> CO2 + NH3 + 3-Aminoisobutanoate in the cytosol. 3-Ureidoisobutyrate amidohydrolase (EC 3.5.1.6), no gene assigned.
- NADP + trdrd -> NADPH + H+ + trdox in the cytosol. TRDR (EC 1.6.4.5, 1.8.1.9), no gene assigned.